A KEGG organism pathway
Organism: Blochmannia endosymbiont of Colobopsis nipponica (Prokaryotes > Bacteria > Enterobacteria > Blochmanniella)
The steps and any description are KEGG's general ones. This genome's genes are matched to them by orthology.

Reaction sequence 1 (genes listed for only part of it):
Step 1: Tetrahydrofolate <=> 5,10-Methylenetetrahydrofolate. 5,10-Methylenetetrahydrofolate + Glycine + H2O <=> Tetrahydrofolate + L-Serine (R00945, EC 2.1.2.1). Catalysed by glycine hydroxymethyltransferase: GN160_02825.
Step 2: 5,10-Methylenetetrahydrofolate <=> 5,10-Methenyltetrahydrofolate. 5,10-Methylenetetrahydrofolate + NADP+ <=> 5,10-Methenyltetrahydrofolate + NADPH (R01220, EC 1.5.1.5). Catalysed by methylenetetrahydrofolate dehydrogenase (NADP+) / methenyltetrahydrofolate cyclohydrolase: folD (GN160_00700).
Step 3: 5,10-Methenyltetrahydrofolate <=> 10-Formyltetrahydrofolate. 5,10-Methenyltetrahydrofolate + H2O <=> 10-Formyltetrahydrofolate + H+ (R01655, EC 3.5.4.9). Catalysed by methylenetetrahydrofolate dehydrogenase (NADP+) / methenyltetrahydrofolate cyclohydrolase: folD.
Step 4: 10-Formyltetrahydrofolate <=> Tetrahydrofolate. Reaction R00943. No gene is listed for this step.

Further reactions:
L-Methionine => S-Adenosyl-L-methionine. Orthophosphate + Diphosphate + S-Adenosyl-L-methionine <=> ATP + L-Methionine + H2O (R00177, EC 2.5.1.6). Catalysed by S-adenosylmethionine synthetase: metK (GN160_00955).
Dihydrofolate <=> Tetrahydrofolate. Tetrahydrofolate + NAD+ <=> Dihydrofolate + NADH + H+ (R00936, EC 1.5.1.3). Catalysed by dihydrofolate reductase: folA (GN160_01590).
Dihydrofolate <=> Tetrahydrofolate. Tetrahydrofolate + NADP+ <=> Dihydrofolate + NADPH + H+ (R00939, EC 1.5.1.3). Catalysed by dihydrofolate reductase: folA.
5,10-Methylenetetrahydrofolate => 5-Methyltetrahydrofolate. 5-Methyltetrahydrofolate + NAD+ <=> 5,10-Methylenetetrahydrofolate + NADH + H+ (R07168, EC 1.5.1.54). Catalysed by methylenetetrahydrofolate reductase (NADH): metF (GN160_02415).
Folinic acid => 5,10-Methenyltetrahydrofolate. ATP + Folinic acid + H+ <=> ADP + Orthophosphate + 5,10-Methenyltetrahydrofolate (R02301, EC 6.3.3.2). Catalysed by 5-formyltetrahydrofolate cyclo-ligase: GN160_00930.
10-Formyltetrahydrofolate <=> Tetrahydrofolate. 10-Formyltetrahydrofolate + 1-(5'-Phosphoribosyl)-5-amino-4-imidazolecarboxamide <=> Tetrahydrofolate + 1-(5'-Phosphoribosyl)-5-formamido-4-imidazolecarboxamide (R04560, EC 2.1.2.3). Catalysed by phosphoribosylaminoimidazolecarboxamide formyltransferase / IMP cyclohydrolase: purH (GN160_02725).
Folate => Tetrahydrofolate. Tetrahydrofolate + 2 NAD+ <=> Folate + 2 NADH + 2 H+ (R00937, EC 1.5.1.3). Catalysed by dihydrofolate reductase: folA.
Folate => Tetrahydrofolate. Tetrahydrofolate + 2 NADP+ <=> Folate + 2 NADPH + 2 H+ (R00940, EC 1.5.1.3). Catalysed by dihydrofolate reductase: folA.
Folate <=> Dihydrofolate. Dihydrofolate + NAD+ <=> Folate + NADH + H+ (R02235, EC 1.5.1.3). Catalysed by dihydrofolate reductase: folA.
Folate <=> Dihydrofolate. Dihydrofolate + NADP+ <=> Folate + NADPH + H+ (R02236, EC 1.5.1.3). Catalysed by dihydrofolate reductase: folA.

Other genes on the map:
lpdA (GN160_01450): dihydrolipoyl dehydrogenase [K00382; EC 1.8.1.4]

The pathway described above: One carbon pool by folate - Blochmannia endosymbiont of Colobopsis nipponica
KEGG pathway bec00670
Class: Metabolism > Metabolism of cofactors and vitamins
